EMBL GEMs Halomonas zincidurans B6: Glycolysis / Gluconeogenesis
Organism: Halomonas zincidurans B6
18 reactions and 27 genes.
The model file names no subsystems; reactions are grouped by the subsystem or pathway that their identifiers have in BiGG, VMH, KEGG or MetaCyc, so a group may be only a fragment of its pathway.

1. Alcohol dehydrogenase (ethanol, NADP) (ALCD2y), EC 1.1.1.1, 1.1.1.184, 1.1.1.2
   Ethanol + Nicotinamide adenine dinucleotide phosphate <-> Acetaldehyde + H+ + Nicotinamide adenine dinucleotide phosphate - reduced  (cytosol)
   Genes: WP_031382641.1 or WP_031384494.1 or WP_031385143.1

2. Enolase (ENO), EC 4.2.1.11
   D-Glycerate 2-phosphate <-> H2O + Phosphoenolpyruvate  (cytosol)
   Genes: WP_031382530.1

3. Pyruvate kinase (PYK), EC 2.7.1.40
   ADP + H+ + Phosphoenolpyruvate -> ATP + Pyruvate  (cytosol)
   Genes: WP_031382962.1 or WP_031383712.1

4. Pyruvate dehydrogenase (PDH), EC 2.3.1.12
   Coenzyme A + Nicotinamide adenine dinucleotide + Pyruvate -> Acetyl-CoA + CO2 + Nicotinamide adenine dinucleotide - reduced  (cytosol)
   Genes: WP_031383242.1 and WP_031383243.1 and WP_031384397.1

5. Phosphoenolpyruvate synthase (PPS), EC 2.7.9.2
   ATP + H2O + Pyruvate -> AMP + 2 H+ + Phosphoenolpyruvate + Phosphate  (cytosol)
   Genes: WP_031383784.1

6. Fructose-bisphosphate aldolase (FBA), EC 4.1.2.13
   D-Fructose 1,6-bisphosphate <-> Dihydroxyacetone phosphate + Glyceraldehyde 3-phosphate  (cytosol)
   Genes: WP_031382323.1 or WP_031385223.1

7. Triose-phosphate isomerase (TPI), EC 5.3.1.1
   Dihydroxyacetone phosphate <-> Glyceraldehyde 3-phosphate  (cytosol)
   Genes: WP_031385264.1

8. Glyceraldehyde-3-phosphate dehydrogenase (GAPD), EC 1.2.1.59
   Glyceraldehyde 3-phosphate + Nicotinamide adenine dinucleotide + Phosphate <-> 3-Phospho-D-glyceroyl phosphate + H+ + Nicotinamide adenine dinucleotide - reduced  (cytosol)
   Genes: WP_031384294.1 or WP_051907452.1

9. Phosphoglycerate kinase (PGK), EC 2.7.2.3
   3-Phospho-D-glycerate + ATP <-> 3-Phospho-D-glyceroyl phosphate + ADP  (cytosol)
   Genes: WP_031382324.1

10. Fructose-bisphosphatase (FBP), EC 3.1.3.11
   D-Fructose 1,6-bisphosphate + H2O -> D-Fructose 6-phosphate + Phosphate  (cytosol)
   Genes: WP_031385036.1

11. Glucose-6-phosphate isomerase (PGI), EC 5.3.1.9
   D-Glucose 6-phosphate <-> D-Fructose 6-phosphate  (cytosol)
   Genes: WP_031384039.1 or WP_031384299.1

12. Hexokinase (D-glucose:ATP) (HEX1), EC 2.7.1.2
   ATP + D-Glucose -> ADP + D-Glucose 6-phosphate + H+  (cytosol)
   Genes: WP_031382878.1 or WP_031384296.1

13. Phosphoglycerate mutase (PGM), EC 5.4.2.12
   D-Glycerate 2-phosphate <-> 3-Phospho-D-glycerate  (cytosol)
   Genes: WP_031382561.1 or WP_031384850.1

14. 1,4-alpha-glucan branching enzyme (glycogen -> bglycogen) (GLBRAN2), EC 2.4.1.18
   Glycogen -> Branching glycogen  (cytosol)
   Genes: WP_031383313.1

15. Glycogen debranching enzyme (bglycogen -> glycogen) (GLDBRAN2), EC 2.4.1.18
   Branching glycogen -> Glycogen  (cytosol)
   Genes: WP_031383310.1

16. Glycogen phosphorylase (GLCP)
   Glycogen + Phosphate -> D-Glucose 1-phosphate  (cytosol)
   Genes: WP_031383313.1

17. Glucose-1-phosphate adenylyltransferase (GLGC), EC 2.7.7.27
   ATP + D-Glucose 1-phosphate + H+ -> ADPglucose + Diphosphate  (cytosol)

18. Glycogen synthase (ADPGlc) (GLCS1), EC 2.4.1.21
   ADPglucose -> ADP + Glycogen + H+  (cytosol)
   Genes: WP_051907598.1 or WP_084173388.1

Genes: WP_031382641.1, WP_031384494.1, WP_031385143.1, WP_031382530.1, WP_031382323.1, WP_031385223.1, WP_031385036.1, WP_031384294.1, WP_051907452.1, WP_031383313.1, WP_051907598.1, WP_084173388.1, WP_031383310.1, WP_031382878.1, WP_031384296.1, WP_031383242.1, WP_031383243.1, WP_031384397.1, WP_031384039.1, WP_031384299.1, WP_031382324.1, WP_031382561.1, WP_031384850.1, WP_031383784.1, WP_031382962.1, WP_031383712.1, WP_031385264.1